One subsystem of AGORA2 Enterobacter lignolyticus SCF1, a genome-scale metabolic model of Enterobacter lignolyticus SCF1, version 2.01: 9 reactions and 11 genes.

reaction | equation | compartment | EC | gene rule | PMID
galactonate dehydratase | D-Galactonate -> 2-Dehydro-3-deoxy-D-galactonate + Water | cytosol | 4.2.1.6 | ENTCL_RS00045 | -
2-dehydro-3-deoxygalactonokinase | 2-Dehydro-3-deoxy-D-galactonate + ATP -> 2-Dehydro-3-deoxy-D-galactonate 6-phosphate + ADP + proton | cytosol | 2.7.1.58 | ENTCL_RS00035 | -
2-dehydro-3-deoxy-6-phosphogalactonate aldolase | 2-Dehydro-3-deoxy-D-galactonate 6-phosphate <-> Glyceraldehyde 3-phosphate + Pyruvate | cytosol | 4.1.2.21 | ENTCL_RS00040 | -
Tagatose-bisphosphate aldolase | D-Tagatose 1,6-biphosphate <-> Dihydroxyacetone phosphate + Glyceraldehyde 3-phosphate | cytosol | 4.1.2.40 | ENTCL_RS02810 | -
UTP-Glucose-1-Phosphate Uridylyltransferase | D-Glucose 1-phosphate + proton + UTP <-> Diphosphate + UDPglucose | cytosol | 2.7.7.9 | ENTCL_RS08205 or ENTCL_RS10330 | -
UDPglucose 4-Epimerase | UDPglucose <-> UDP-D-galactose(2-) | cytosol | 5.1.3.2 | ENTCL_RS15250 | -
Galactose-1-Phosphate Uridylyltransferase | D-galactopyranose 1-phosphate + proton + UTP <-> Diphosphate + UDP-D-galactose(2-) | cytosol | 2.7.7.10, 2.7.7.64 | ENTCL_RS15255 | -
b-galactosidase | Water + Lactose -> D-Galactose + D-glucose | cytosol | 3.2.1.23 | ENTCL_RS16645 or ENTCL_RS20170 | -
Galactokinase | ATP + D-Galactose -> ADP + D-galactopyranose 1-phosphate + proton | cytosol | 2.7.1.6 | ENTCL_RS15260 | -

Subsystem: Galactose metabolism